One subsystem of AGORA2 Oceanobacillus caeni HM6, a genome-scale metabolic model of Oceanobacillus caeni HM6, version 2.01: 161 reactions and 134 genes (part 1 of 2).
Reactions are grouped by the subsystem they have in other AGORA2 strains.

- meso-2,6-Diaminoheptanedioate [extracellular] + H+ [extracellular] <-> meso-2,6-Diaminoheptanedioate [cytoplasm] + H+ [cytoplasm]. meso-2,6-Diaminoheptanedioate transport via proton symport, reversible, no gene assigned.
- 3-Hydroxyphenylacetate [extracellular] + H+ [extracellular] <-> 3-Hydroxyphenylacetate [cytoplasm] + H+ [cytoplasm]. 3-Hydroxyphenylacetate transport in via proton symport reversible, no gene assigned.
- (3,4-dihydroxyphenyl)acetate [extracellular] + H+ [extracellular] <-> (3,4-dihydroxyphenyl)acetate [cytoplasm] + H+ [cytoplasm]. (3,4-dihydroxyphenyl)acetate transport in via proton symport reversible, no gene assigned.
- Acetoacetate [extracellular] + H+ [extracellular] <-> Acetoacetate [cytoplasm] + H+ [cytoplasm]. Acetoacetate Transport via Proton Symport, encoded by AFL42_RS05225.
- N-acetyl-D-glucosamine [extracellular] + Phosphoenolpyruvate [cytoplasm] -> N-acetyl-D-glucosamine 6-phosphate(2-) [cytoplasm] + Pyruvate [cytoplasm]. N-Acetyl-D-glucosamine transport via PEP:Pyr PTS (EC 2.7.1.69), encoded by (AFL42_RS01315 or AFL42_RS09305) and AFL42_RS16485 and unknown gene and AFL42_RS16485.
- Acetate [extracellular] <-> Acetate [cytoplasm]. acetate transporter, no gene assigned.
- Adenine [extracellular] + H+ [extracellular] <-> Adenine [cytoplasm] + H+ [cytoplasm]. adenine transport in via proton symport, reversible, no gene assigned.
- Adenosylcobalamin [extracellular] + ATP [cytoplasm] + H2O [cytoplasm] -> Adenosylcobalamin [cytoplasm] + ADP [cytoplasm] + H+ [cytoplasm] + phosphate [cytoplasm]. Adenosylcobalamin transport via ABC system, encoded by AFL42_RS12155 and unknown gene and (AFL42_RS12150 or AFL42_RS00485).
- 2-Oxoglutarate [extracellular] + H+ [extracellular] <-> 2-Oxoglutarate [cytoplasm] + H+ [cytoplasm]. 2-oxoglutarate reversible transport via symport, encoded by AFL42_RS02080.
- L-alanyl-L-aspartate [extracellular] + ATP [cytoplasm] + H2O [cytoplasm] -> ADP [cytoplasm] + L-alanyl-L-aspartate [cytoplasm] + H+ [cytoplasm] + phosphate [cytoplasm]. L-alanyl-L-aspartate transport via ABC system, encoded by AFL42_RS04985 or AFL42_RS01475 or AFL42_RS14385 or AFL42_RS01465 or AFL42_RS14395 or AFL42_RS01480 or AFL42_RS14390 or AFL42_RS04990 or AFL42_RS02545 or AFL42_RS03135 or AFL42_RS01460 or AFL42_RS05005 or AFL42_RS14405.
- L-alanyl-L-glutamine [extracellular] + ATP [cytoplasm] + H2O [cytoplasm] -> ADP [cytoplasm] + L-alanyl-L-glutamine [cytoplasm] + H+ [cytoplasm] + phosphate [cytoplasm]. L-alanyl-L-glutamine transport via ABC system, encoded by AFL42_RS01475 or AFL42_RS04985 or AFL42_RS14385 or AFL42_RS01465 or AFL42_RS14395 or AFL42_RS01480 or AFL42_RS14390 or AFL42_RS04990 or AFL42_RS02545 or AFL42_RS03135 or AFL42_RS01460 or AFL42_RS05005 or AFL42_RS14405.
- L-alanyl-L-glutamate [extracellular] + ATP [cytoplasm] + H2O [cytoplasm] -> ADP [cytoplasm] + L-alanyl-L-glutamate [cytoplasm] + H+ [cytoplasm] + phosphate [cytoplasm]. L-alanyl-L-glutamate transport via ABC system, encoded by AFL42_RS14385 or AFL42_RS01475 or AFL42_RS04985 or AFL42_RS14395 or AFL42_RS01465 or AFL42_RS01480 or AFL42_RS14390 or AFL42_RS04990 or AFL42_RS02545 or AFL42_RS03135 or AFL42_RS01460 or AFL42_RS14405 or AFL42_RS05005.
- L-alanylglycine [extracellular] + ATP [cytoplasm] + H2O [cytoplasm] -> ADP [cytoplasm] + L-alanylglycine [cytoplasm] + H+ [cytoplasm] + phosphate [cytoplasm]. L-alanylglycine transport via ABC system, encoded by AFL42_RS14385 or AFL42_RS04985 or AFL42_RS01475 or AFL42_RS14395 or AFL42_RS01465 or AFL42_RS14390 or AFL42_RS04990 or AFL42_RS01480 or AFL42_RS03135 or AFL42_RS02545 or AFL42_RS01460 or AFL42_RS05005 or AFL42_RS14405.
- L-alanyl-L-histidine [extracellular] + ATP [cytoplasm] + H2O [cytoplasm] -> ADP [cytoplasm] + L-alanyl-L-histidine [cytoplasm] + H+ [cytoplasm] + phosphate [cytoplasm]. L-alanyl-L-histidine transport via ABC system, encoded by AFL42_RS01475 or AFL42_RS04985 or AFL42_RS14385 or AFL42_RS01465 or AFL42_RS14395 or AFL42_RS14390 or AFL42_RS04990 or AFL42_RS01480 or AFL42_RS02545 or AFL42_RS03135 or AFL42_RS01460 or AFL42_RS05005 or AFL42_RS14405.
- L-alanyl-L-leucine [extracellular] + ATP [cytoplasm] + H2O [cytoplasm] -> ADP [cytoplasm] + L-alanyl-L-leucine [cytoplasm] + H+ [cytoplasm] + phosphate [cytoplasm]. L-alanyl-L-leucine transport via ABC system, encoded by AFL42_RS14385 or AFL42_RS04985 or AFL42_RS01475 or AFL42_RS14395 or AFL42_RS01465 or AFL42_RS01480 or AFL42_RS04990 or AFL42_RS14390 or AFL42_RS03135 or AFL42_RS02545 or AFL42_RS01460 or AFL42_RS05005 or AFL42_RS14405.
- L-alanyl-L-threonine [extracellular] + ATP [cytoplasm] + H2O [cytoplasm] -> ADP [cytoplasm] + L-alanyl-L-threonine [cytoplasm] + H+ [cytoplasm] + phosphate [cytoplasm]. L-alanyl-L-threonine transport via ABC system, encoded by AFL42_RS01475 or AFL42_RS04985 or AFL42_RS14385 or AFL42_RS14395 or AFL42_RS01465 or AFL42_RS04990 or AFL42_RS14390 or AFL42_RS01480 or AFL42_RS03135 or AFL42_RS02545 or AFL42_RS01460 or AFL42_RS05005 or AFL42_RS14405.
- L-alanine [extracellular] + H+ [extracellular] <-> L-alanine [cytoplasm] + H+ [cytoplasm]. L-Alanine Reversible Transport via Proton Symport, encoded by AFL42_RS15950.
- Allantoin [extracellular] + H+ [extracellular] <-> Allantoin [cytoplasm] + H+ [cytoplasm]. Allatoin transport in via proton symport, encoded by AFL42_RS15980.
- Arbutin [extracellular] + Phosphoenolpyruvate [cytoplasm] -> Arbutin 6-phosphate [cytoplasm] + Pyruvate [cytoplasm]. arbutin transport via PEP:Pyr PTS, encoded by unknown genes and (AFL42_RS01315 or AFL42_RS09305) and unknown gene.
- L-arabinose [extracellular] + ATP [cytoplasm] + H2O [cytoplasm] -> ADP [cytoplasm] + L-arabinose [cytoplasm] + H+ [cytoplasm] + phosphate [cytoplasm]. L-arabinose transport via ABC system (EC 3.6.3.17), encoded by (AFL42_RS05180 and AFL42_RS05175 and AFL42_RS05170) or AFL42_RS00460 or AFL42_RS11445.
- Arsenobetaine [extracellular] + ATP [cytoplasm] + H2O [cytoplasm] -> ADP [cytoplasm] + Arsenobetaine [cytoplasm] + H+ [cytoplasm] + phosphate [cytoplasm]. arsenobetaine transport in via ABC system, encoded by (AFL42_RS00365 or AFL42_RS02280) and AFL42_RS00370 and (AFL42_RS03320 or AFL42_RS00375).
- Arsenobetaine [extracellular] + H+ [extracellular] <-> Arsenobetaine [cytoplasm] + H+ [cytoplasm]. arsenobetaine transport in via proton symport, encoded by AFL42_RS11060.
- L-asparagine [extracellular] + H+ [extracellular] <-> L-asparagine [cytoplasm] + H+ [cytoplasm]. L-asparagine reversible transport via proton symport, no gene assigned.
- arsenite [extracellular] <-> arsenite [cytoplasm]. arsenite transport via diffusion, encoded by AFL42_RS13890.
- arsenate [extracellular] <-> arsenate [cytoplasm]. Arsenate transport via permease, encoded by AFL42_RS13890.
- (R)-3-hydroxybutyrate [extracellular] <-> (R)-3-hydroxybutyrate [cytoplasm]. Transport of (R)-3-hydroxybutanoate [extraorganism-cytosol](passive), encoded by AFL42_RS01845 or AFL42_RS13535.
- ATP [cytoplasm] + Biotin [extracellular] + H2O [cytoplasm] -> ADP [cytoplasm] + Biotin [cytoplasm] + H+ [cytoplasm] + phosphate [cytoplasm]. Biotin transport via ABC system, encoded by AFL42_RS09665.
- ATP [cytoplasm] + butanesulfonate [extracellular] + H2O [cytoplasm] -> ADP [cytoplasm] + butanesulfonate [cytoplasm] + H+ [cytoplasm] + phosphate [cytoplasm]. butanesulfonate transport via ABC system, encoded by AFL42_RS02030 and unknown gene and AFL42_RS02035.
- Butyrate [extracellular] + H+ [extracellular] <-> Butyrate [cytoplasm] + H+ [cytoplasm]. Butyrate Transport via Proton Symport, Reversible, encoded by AFL42_RS05225.
- Benzamide [extracellular] + H+ [extracellular] <-> Benzamide [cytoplasm] + H+ [cytoplasm]. Benzamide transport via proton symport, no gene assigned.
- benzoate [cytoplasm] -> benzoate [extracellular]. beta-glucuronidase reaction product export Benzoate, no gene assigned.
- calcium(2+) [extracellular] + H+ [cytoplasm] -> calcium(2+) [cytoplasm] + H+ [extracellular]. Calcium transport via proton antiport, irreversible, encoded by AFL42_RS03390.
- ATP [cytoplasm] + Cob(I)alamin [extracellular] + H2O [cytoplasm] -> ADP [cytoplasm] + Cob(I)alamin [cytoplasm] + H+ [cytoplasm] + phosphate [cytoplasm]. Cob(1)alamin transport via ABC system (EC 3.6.3.33), encoded by unknown gene and (AFL42_RS12150 or AFL42_RS00485) and AFL42_RS12155 and unknown gene.
- ATP [cytoplasm] + Cob(II)alamin [extracellular] + H2O [cytoplasm] -> ADP [cytoplasm] + Cob(II)alamin [cytoplasm] + H+ [cytoplasm] + phosphate [cytoplasm]. Cob(II)alamin transport via ABC system, encoded by AFL42_RS12155 and unknown gene and (AFL42_RS00485 or AFL42_RS12150).
- ATP [cytoplasm] + Cadmium [cytoplasm] + H2O [cytoplasm] -> ADP [cytoplasm] + Cadmium [extracellular] + H+ [cytoplasm] + phosphate [cytoplasm]. cadmium transport out via ABC system (EC 3.6.3.3, 3.6.3.46), encoded by AFL42_RS02925 or AFL42_RS01195 or AFL42_RS01210 or AFL42_RS13265.
- Cadmium [cytoplasm] + H+ [extracellular] + potassium [extracellular] <-> Cadmium [extracellular] + H+ [cytoplasm] + potassium [cytoplasm]. cadmium transport out via antiport, reversible, encoded by AFL42_RS13245.
- potassium [extracellular] <-> potassium [cytoplasm]. potassium transport via uniport reversible (facilitated diffusion), no gene assigned.
- H+ [extracellular] + potassium [cytoplasm] -> H+ [cytoplasm] + potassium [extracellular]. potassium proton antiporter irreversible, encoded by AFL42_RS11015.
- H+ [extracellular] + potassium [extracellular] + Zinc [cytoplasm] <-> H+ [cytoplasm] + potassium [cytoplasm] + Zinc [extracellular]. Zinc transport out via antiport, encoded by AFL42_RS13245.
- ATP [cytoplasm] + H2O [cytoplasm] + Zinc [extracellular] -> ADP [cytoplasm] + H+ [cytoplasm] + phosphate [cytoplasm] + Zinc [cytoplasm]. zinc transport via ABC system (EC 3.6.3.5), encoded by AFL42_RS01055 and unknown gene and AFL42_RS01050.
- cellobiose [extracellular] + Phosphoenolpyruvate [cytoplasm] -> 6-Phospho-beta-D-glucosyl-(1,4)-D-glucose [cytoplasm] + Pyruvate [cytoplasm]. cellobiose transport via PEPPyr PTS, encoded by (AFL42_RS12615 and AFL42_RS12620) or AFL42_RS12610.
- ATP [cytoplasm] + L-cysteinylglycine [extracellular] + H2O [cytoplasm] -> ADP [cytoplasm] + L-cysteinylglycine [cytoplasm] + H+ [cytoplasm] + phosphate [cytoplasm]. L-cysteinylglycine transport via ABC system, encoded by AFL42_RS14385 or AFL42_RS01475 or AFL42_RS04985 or AFL42_RS01465 or AFL42_RS14395 or AFL42_RS01480 or AFL42_RS14390 or AFL42_RS04990 or AFL42_RS03135 or AFL42_RS02545 or AFL42_RS14405 or AFL42_RS05005 or AFL42_RS01460.
- ATP [cytoplasm] + Choline [extracellular] + H2O [cytoplasm] -> ADP [cytoplasm] + Choline [cytoplasm] + H+ [cytoplasm] + phosphate [cytoplasm]. choline transport via ABC system, encoded by AFL42_RS01255 and unknown gene and AFL42_RS01265 and AFL42_RS01250.
- Choline [extracellular] + H+ [extracellular] <-> Choline [cytoplasm] + H+ [cytoplasm]. choline transport via proton symport, reversible, encoded by AFL42_RS16995.
- ATP [cytoplasm] + Choline sulfate [extracellular] + H2O [cytoplasm] -> ADP [cytoplasm] + Choline sulfate [cytoplasm] + H+ [cytoplasm] + phosphate [cytoplasm]. Choline ABC transport, encoded by AFL42_RS01255 and unknown gene and AFL42_RS01265 and AFL42_RS01250.
- CO2 [extracellular] <-> CO2 [cytoplasm]. CO2 Transporter via Diffusion, no gene assigned.
- Co2+ [cytoplasm] <-> Co2+ [extracellular]. cobalt transport in/out via permease (no H+), encoded by AFL42_RS02580.
- ATP [cytoplasm] + L-Carnitine [extracellular] + H2O [cytoplasm] -> ADP [cytoplasm] + L-Carnitine [cytoplasm] + H+ [cytoplasm] + phosphate [cytoplasm]. L-carnitine transport via ABC system, encoded by AFL42_RS01250 and AFL42_RS01255 and AFL42_RS01265 and unknown gene.
- cytosine [extracellular] + H+ [extracellular] -> cytosine [cytoplasm] + H+ [cytoplasm]. cytosine transport in via proton symport, encoded by (unknown gene and AFL42_RS05820) or AFL42_RS15980.
- ATP [cytoplasm] + crotonobetaine [extracellular] + H2O [cytoplasm] -> ADP [cytoplasm] + crotonobetaine [cytoplasm] + H+ [cytoplasm] + phosphate [cytoplasm]. Crotono-betaine ABC transport, encoded by AFL42_RS00370 and (AFL42_RS03320 or AFL42_RS00375) and (AFL42_RS00365 or AFL42_RS02280).
- D-alanine [extracellular] + H+ [extracellular] <-> D-alanine [cytoplasm] + H+ [cytoplasm]. D-Alanine Transport via Proton Symport, encoded by AFL42_RS15950.
- 2-Dehydro-3-deoxy-D-gluconate [extracellular] + H+ [extracellular] <-> 2-Dehydro-3-deoxy-D-gluconate [cytoplasm] + H+ [cytoplasm]. 2-dehydro-3-deoxy-D-gluconate transport via proton symport, reversible, encoded by AFL42_RS06955 or AFL42_RS15765.
- ATP [cytoplasm] + 2-deoxy-D-ribose [extracellular] + H2O [cytoplasm] -> ADP [cytoplasm] + 2-deoxy-D-ribose [cytoplasm] + H+ [cytoplasm] + phosphate [cytoplasm]. Deoxyribose transport via ABC system, encoded by AFL42_RS02195 and AFL42_RS02190 and AFL42_RS02185 and AFL42_RS02180.
- ATP [cytoplasm] + Erythritol [extracellular] + H2O [cytoplasm] -> ADP [cytoplasm] + Erythritol [cytoplasm] + H+ [cytoplasm] + phosphate [cytoplasm]. Erythritol transport via ABC system, no gene assigned.
- ATP [cytoplasm] + ethanesulfonate [extracellular] + H2O [cytoplasm] -> ADP [cytoplasm] + ethanesulfonate [cytoplasm] + H+ [cytoplasm] + phosphate [cytoplasm]. ethanesulfonate transport via ABC system, encoded by unknown gene and AFL42_RS02030 and AFL42_RS02035.
- ATP [cytoplasm] + Fe2+ [extracellular] + H2O [cytoplasm] -> ADP [cytoplasm] + Fe2+ [cytoplasm] + H+ [cytoplasm] + phosphate [cytoplasm]. iron (II) transport via ABC system, no gene assigned.
- ATP [cytoplasm] + Fe3+ [extracellular] + H2O [cytoplasm] -> ADP [cytoplasm] + Fe3+ [cytoplasm] + H+ [cytoplasm] + phosphate [cytoplasm]. iron (III) transport via ABC system (EC 3.6.3.30), no gene assigned.
- D-Fructose [extracellular] + Phosphoenolpyruvate [cytoplasm] -> D-Fructose 1-phosphate [cytoplasm] + Pyruvate [cytoplasm]. D-fructose transport via PEP:Pyr PTS, encoded by unknown gene and AFL42_RS09200 and (AFL42_RS09305 or AFL42_RS01315) and AFL42_RS09200 and AFL42_RS09200.
- Fumarate [extracellular] + H+ [extracellular] <-> Fumarate [cytoplasm] + H+ [cytoplasm]. fumarate reversible transport via symport, encoded by AFL42_RS13130.
- galactitol [extracellular] + Phosphoenolpyruvate [cytoplasm] -> Galactitol 1-phosphate [cytoplasm] + Pyruvate [cytoplasm]. Galactitol transport via PEP:Pyr PTS, encoded by (AFL42_RS01315 or AFL42_RS09305) and AFL42_RS01960 and unknown gene and AFL42_RS01955 and unknown gene.
- D-Glucosamine [extracellular] + Phosphoenolpyruvate [cytoplasm] -> D-Glucosamine 6-phosphate [cytoplasm] + Pyruvate [cytoplasm]. D-glucosamine transport via PEP:Pyr PTS, encoded by (AFL42_RS01315 or AFL42_RS09305) and unknown gene.
- ATP [cytoplasm] + gamma-butyrobetaine [extracellular] + H2O [cytoplasm] -> ADP [cytoplasm] + gamma-butyrobetaine [cytoplasm] + H+ [cytoplasm] + phosphate [cytoplasm]. gbbtn[c] ABC transport, encoded by (AFL42_RS00365 or AFL42_RS02280) and (AFL42_RS00375 or AFL42_RS03320) and AFL42_RS00370.
- glycolaldehyde [extracellular] <-> glycolaldehyde [cytoplasm]. Glycoaldehydye reversible transport, no gene assigned.
- D-gluconate [extracellular] + H+ [extracellular] <-> D-gluconate [cytoplasm] + H+ [cytoplasm]. D-gluconate transport via proton symport, reversible, encoded by AFL42_RS15425 or AFL42_RS05595.
- ATP [cytoplasm] + D-glucose [extracellular] + H2O [cytoplasm] -> ADP [cytoplasm] + D-glucose [cytoplasm] + H+ [cytoplasm] + phosphate [cytoplasm]. D-glucose transport via ABC system (EC 3.6.3.17), encoded by (AFL42_RS05180 and AFL42_RS05170 and AFL42_RS05175) or AFL42_RS11445 or AFL42_RS00460.
- D-glucose [extracellular] + Phosphoenolpyruvate [cytoplasm] -> D-Glucose 6-phosphate [cytoplasm] + Pyruvate [cytoplasm]. D-glucose transport via PEP:Pyr PTS, encoded by (AFL42_RS13865 and AFL42_RS13865 and AFL42_RS13865) or (unknown gene and AFL42_RS13865 and AFL42_RS13865 and AFL42_RS13865 and (AFL42_RS01315 or AFL42_RS09305)).
- ATP [cytoplasm] + L-glutamine [extracellular] + H2O [cytoplasm] -> ADP [cytoplasm] + L-glutamine [cytoplasm] + H+ [cytoplasm] + phosphate [cytoplasm]. L-glutamine transport via ABC system (EC 3.6.3.21), encoded by unknown gene and AFL42_RS03675 and (AFL42_RS03175 or AFL42_RS03670).
- L-glutamate [extracellular] + H+ [extracellular] <-> L-glutamate [cytoplasm] + H+ [cytoplasm]. L-glutamate transport via proton symport, reversible, encoded by AFL42_RS03505 or AFL42_RS14885 or AFL42_RS05585.
- ATP [cytoplasm] + Glycyl-L-asparagine [extracellular] + H2O [cytoplasm] -> ADP [cytoplasm] + Glycyl-L-asparagine [cytoplasm] + H+ [cytoplasm] + phosphate [cytoplasm]. Glycyl-L-asparagine transport via ABC system, encoded by AFL42_RS01475 or AFL42_RS04985 or AFL42_RS14385 or AFL42_RS14395 or AFL42_RS01465 or AFL42_RS14390 or AFL42_RS04990 or AFL42_RS01480 or AFL42_RS02545 or AFL42_RS03135 or AFL42_RS14405 or AFL42_RS05005 or AFL42_RS01460.
- ATP [cytoplasm] + Glycyl-L-aspartate [extracellular] + H2O [cytoplasm] -> ADP [cytoplasm] + Glycyl-L-aspartate [cytoplasm] + H+ [cytoplasm] + phosphate [cytoplasm]. Glycyl-L-aspartate transport via ABC system, encoded by AFL42_RS01475 or AFL42_RS04985 or AFL42_RS14385 or AFL42_RS01465 or AFL42_RS14395 or AFL42_RS01480 or AFL42_RS14390 or AFL42_RS04990 or AFL42_RS03135 or AFL42_RS02545 or AFL42_RS14405 or AFL42_RS05005 or AFL42_RS01460.
- ATP [cytoplasm] + glycine betaine [extracellular] + H2O [cytoplasm] -> ADP [cytoplasm] + glycine betaine [cytoplasm] + H+ [cytoplasm] + phosphate [cytoplasm]. Glycine betaine transport via ABC system, encoded by ((AFL42_RS00365 or AFL42_RS02280) and (AFL42_RS03320 or AFL42_RS00375) and AFL42_RS00370) or AFL42_RS03315 or AFL42_RS00375 or AFL42_RS03320.
- glycine betaine [extracellular] + H+ [extracellular] <-> glycine betaine [cytoplasm] + H+ [cytoplasm]. Glycine betaine transport via proton symport, reversible, encoded by AFL42_RS11060.
- ATP [cytoplasm] + Glycerol 3-phosphate [extracellular] + H2O [cytoplasm] -> ADP [cytoplasm] + Glycerol 3-phosphate [cytoplasm] + H+ [cytoplasm] + phosphate [cytoplasm]. sn-Glycerol 3-phosphate transport via ABC system (EC 3.6.3.20), encoded by AFL42_RS11450.
- Glycerol 3-phosphate [extracellular] + H+ [extracellular] -> Glycerol 3-phosphate [cytoplasm] + H+ [cytoplasm]. glycerol-3-phosphate transport in via proton symport irreversible, encoded by AFL42_RS16340.
- ATP [cytoplasm] + Gly-Cys [extracellular] + H2O [cytoplasm] -> ADP [cytoplasm] + Gly-Cys [cytoplasm] + H+ [cytoplasm] + phosphate [cytoplasm]. Gly-Cys ABC transporter, encoded by AFL42_RS14385 or AFL42_RS04985 or AFL42_RS01475 or AFL42_RS14395 or AFL42_RS01465 or AFL42_RS01480 or AFL42_RS14390 or AFL42_RS04990 or AFL42_RS02545 or AFL42_RS03135 or AFL42_RS14405 or AFL42_RS05005 or AFL42_RS01460.
- Glycerol [cytoplasm] <-> Glycerol [extracellular]. Glycerol Transport via Channel, encoded by AFL42_RS13445.
- ATP [cytoplasm] + Glycyl-L-glutamine [extracellular] + H2O [cytoplasm] -> ADP [cytoplasm] + Glycyl-L-glutamine [cytoplasm] + H+ [cytoplasm] + phosphate [cytoplasm]. Glycyl-L-glutamine transport via ABC system, encoded by AFL42_RS14385 or AFL42_RS04985 or AFL42_RS01475 or AFL42_RS14395 or AFL42_RS01465 or AFL42_RS01480 or AFL42_RS04990 or AFL42_RS14390 or AFL42_RS02545 or AFL42_RS03135 or AFL42_RS14405 or AFL42_RS05005 or AFL42_RS01460.
- ATP [cytoplasm] + Glycyl-L-glutamate [extracellular] + H2O [cytoplasm] -> ADP [cytoplasm] + Glycyl-L-glutamate [cytoplasm] + H+ [cytoplasm] + phosphate [cytoplasm]. Glycyl-L-glutamate transport via ABC system, encoded by AFL42_RS04985 or AFL42_RS01475 or AFL42_RS14385 or AFL42_RS14395 or AFL42_RS01465 or AFL42_RS14390 or AFL42_RS04990 or AFL42_RS01480 or AFL42_RS02545 or AFL42_RS03135 or AFL42_RS01460 or AFL42_RS05005 or AFL42_RS14405.

Subsystem: Transport, extracellular